Valine, leucine, and isoleucine metabolism in Methylobacillus rhizosphaerae Ca 68
Subsystem of EMBL GEMs Methylobacillus rhizosphaerae Ca 68, a genome-scale metabolic model of Methylobacillus rhizosphaerae Ca 68. It holds 15 reactions and 11 genes.
The model file names no subsystems; reactions are grouped by the subsystem or pathway that their identifiers have in BiGG, VMH, KEGG or MetaCyc, so a group may be only a fragment of its pathway.

reaction | equation | compartment | EC | gene rule | PMID
ACLS: Acetolactate synthase | H+ + 2 Pyruvate => (S)-2-Acetolactate + CO2 | cytosol | 2.2.1.6 | WP_089374550.1 and WP_089374551.1 | -
KARA1: Ketol-acid reductoisomerase (2,3-dihydroxy-3-methylbutanoate) | (R)-2,3-Dihydroxy-3-methylbutanoate + Nicotinamide adenine dinucleotide phosphate <=> (S)-2-Acetolactate + H+ + Nicotinamide adenine dinucleotide phosphate - reduced | cytosol | 1.1.1.86 | WP_089374549.1 | -
DHAD1: Dihydroxy-acid dehydratase (2,3-dihydroxy-3-methylbutanoate) | (R)-2,3-Dihydroxy-3-methylbutanoate => 3-Methyl-2-oxobutanoate + H2O | cytosol | 4.2.1.9 | WP_089375778.1 | -
IPPS: 2-isopropylmalate synthase | 3-Methyl-2-oxobutanoate + Acetyl-CoA + H2O => 3-Carboxy-3-hydroxy-4-methylpentanoate + Coenzyme A + H+ | cytosol | 2.3.3.13 | WP_089375648.1 or WP_089375978.1 | -
IPPMIb: 2-isopropylmalate hydratase | 2-Isopropylmaleate + H2O <=> 3-Carboxy-3-hydroxy-4-methylpentanoate | cytosol | 4.2.1.33 | WP_089374742.1 and WP_089374744.1 | -
VALTA: Valine transaminase | 2-Oxoglutarate + L-Valine <=> 3-Methyl-2-oxobutanoate + L-Glutamate | cytosol | 2.6.1.6 | WP_089375869.1 | -
ILETA: Isoleucine transaminase | 2-Oxoglutarate + L-Isoleucine <=> (S)-3-Methyl-2-oxopentanoate + L-Glutamate | cytosol | 2.6.1.42 | WP_089375869.1 | -
LEUTAi: Leucine transaminase (irreversible) | 4-Methyl-2-oxopentanoate + L-Glutamate => 2-Oxoglutarate + L-Leucine | cytosol | 2.6.1.67 | WP_089375869.1 | -
IPMD: 3-isopropylmalate dehydrogenase | 3-Carboxy-2-hydroxy-4-methylpentanoate + Nicotinamide adenine dinucleotide => 3-Carboxy-4-methyl-2-oxopentanoate + H+ + Nicotinamide adenine dinucleotide - reduced | cytosol | 1.1.1.85 | WP_089374745.1 | -
OMCDC: 2-Oxo-4-methyl-3-carboxypentanoate decarboxylation | 3-Carboxy-4-methyl-2-oxopentanoate + H+ => 4-Methyl-2-oxopentanoate + CO2 | cytosol | 1.1.1.85 | none (spontaneous) | -
IPPMIa: 3-isopropylmalate dehydratase | 3-Carboxy-2-hydroxy-4-methylpentanoate <=> 2-Isopropylmaleate + H2O | cytosol | 4.2.1.33 | WP_089374742.1 and WP_089374744.1 | -
THRD_L: L-threonine deaminase | L-Threonine => 2-Oxobutanoate + Ammonium | cytosol | 4.3.1.19 | WP_089374242.1 | -
ACHBS: 2-aceto-2-hydroxybutanoate synthase | 2-Oxobutanoate + H+ + Pyruvate => (S)-2-Aceto-2-hydroxybutanoate + CO2 | cytosol | 2.2.1.6 | WP_089374550.1 and WP_089374551.1 | -
KARA2: Ketol-acid reductoisomerase (2-Acetolactate) | (S)-2-Aceto-2-hydroxybutanoate + H+ + Nicotinamide adenine dinucleotide phosphate - reduced <=> (R)-2,3-Dihydroxy-3-methylpentanoate + Nicotinamide adenine dinucleotide phosphate | cytosol | 1.1.1.86 | WP_089374549.1 | -
DHAD2: Dihydroxy-acid dehydratase (2,3-dihydroxy-3-methylpentanoate) | (R)-2,3-Dihydroxy-3-methylpentanoate => (S)-3-Methyl-2-oxopentanoate + H2O | cytosol | 4.2.1.9 | WP_089375778.1 | -

Genes: WP_089374550.1, WP_089374551.1, WP_089375778.1, WP_089375869.1, WP_089374745.1, WP_089374742.1, WP_089374744.1, WP_089375648.1, WP_089375978.1, WP_089374549.1, WP_089374242.1